One subsystem of EMBL GEMs Arhodomonas aquaeolei DSM 8974, a genome-scale metabolic model of Arhodomonas aquaeolei DSM 8974: 5 reactions and 4 genes.
The model file names no subsystems; reactions are grouped by the subsystem or pathway that their identifiers have in BiGG, VMH, KEGG or MetaCyc, so a group may be only a fragment of its pathway.

- ATP + CoA + Hexadecanoate (n-C16:0) => AMP + Palmitoyl-CoA (n-C16:0CoA) + Diphosphate in the cytosol. Fatty acid  CoA ligase  hexadecanoate (EC 6.2.1.3), encoded by WP_018716714.1 or WP_018716825.1 or WP_018719176.1 or WP_018719427.1.
- ATP + CoA + Hexadecenoate (n-C16:1) => AMP + Hexadecenoyl-CoA (n-C16:1CoA) + Diphosphate in the cytosol. Fatty acid  CoA ligase  hexadecenoate, encoded by WP_018716714.1 or WP_018716825.1 or WP_018719427.1.
- ATP + CoA + Octadecanoate (n-C18:0) => AMP + Diphosphate + Stearoyl-CoA (n-C18:0CoA) in the cytosol. Fatty acid  CoA ligase  octadecanoate (EC 6.2.1.3), encoded by WP_018716714.1.
- ATP + CoA + Octadecenoate (n-C18:1) => AMP + Octadecenoyl-CoA (n-C18:1CoA) + Diphosphate in the cytosol. Fatty acid  CoA ligase  octadecenoate, encoded by WP_018716714.1 or WP_018716825.1 or WP_018719427.1.
- ATP + CoA + Octanoate (n-C8:0) => AMP + Octanoyl-CoA (n-C8:0CoA) + Diphosphate in the cytosol. Fatty-acid--CoA ligase (octanoate) (EC 6.2.1.3), encoded by WP_018716714.1.

Genes: WP_018716714.1, WP_018716825.1, WP_018719176.1, WP_018719427.1

Subsystem: Fatty acid activation